Protein ubiquitination in Schistosoma margrebowiei

Class: Protein modification. Proteins placed by automatic annotation (unreviewed entries).

Other members. Genes: SMRZ_LOCUS899 (A0A183LAS4), SMRZ_LOCUS955 (A0A183LAY0), SMRZ_LOCUS2472 (A0A183LF97), SMRZ_LOCUS2554 (A0A183LFH9), SMRZ_LOCUS2646 (A0A183LFS1), SMRZ_LOCUS3125 (A0A183LH50), SMRZ_LOCUS3225 (A0A183LHF0), SMRZ_LOCUS5255 (A0A183LN80), SMRZ_LOCUS6563 (A0A183LRY8), SMRZ_LOCUS7377 (A0A183LUA2), SMRZ_LOCUS7801 (A0A183LVH6), SMRZ_LOCUS8086 (A0A183LWB1), SMRZ_LOCUS8320 (A0A183LWZ5), SMRZ_LOCUS9226 (A0A183LZK1), SMRZ_LOCUS9484 (A0A183M0A9), SMRZ_LOCUS10302 (A0A183M2M7), SMRZ_LOCUS11351 (A0A183M5M6), SMRZ_LOCUS12037 (A0A183M7L2), SMRZ_LOCUS12503 (A0A183M8X8), SMRZ_LOCUS15112 (A0A183MGD7), SMRZ_LOCUS16087 (A0A183MJ62), SMRZ_LOCUS16307 (A0A183MJT2), SMRZ_LOCUS16458 (A0A183MK83), SMRZ_LOCUS17406 (A0A183MMY1), SMRZ_LOCUS18878 (A0A183MS53), SMRZ_LOCUS19433 (A0A183MTQ8), SMRZ_LOCUS19590 (A0A183MU65), SMRZ_LOCUS21632 (A0A183N007), SMRZ_LOCUS21633 (A0A183N008), SMRZ_LOCUS21682 (A0A183N057), SMRZ_LOCUS21846 (A0A183N0M1), SMRZ_LOCUS22465 (A0A183N2E0), SMRZ_LOCUS23685 (A0A183N5W0), SMRZ_LOCUS25162 (A0A183NA37), SMRZ_LOCUS12088 (A0A3P7Z9S7), SMRZ_LOCUS10787 (A0A3P8A5V2), SMRZ_LOCUS4895 (A0A3P8ASG4), SMRZ_LOCUS14715 (A0A3P8C5L8), SMRZ_LOCUS19633 (A0A3P8DK50)
